# Other glycan degradation - Terribacillus sp. DMT04
KEGG pathway taid00511
Organism: Terribacillus sp. DMT04 (Prokaryotes > Bacteria > Bacilli > Terribacillus)
Projected from a reference pathway through KEGG orthologs, so not all of it need apply to this organism.
Class: Metabolism > Glycan biosynthesis and metabolism

Genes
  KS242_06600: DUF4981 domain-containing protein [K01190; EC 3.2.1.23]
  KS242_14065: glucosaminidase domain-containing protein [K23989; EC 3.2.1.96]
  KS242_13585: beta-1,6-glucanase [K01201; EC 3.2.1.45]
